Organism: Mus musculus (translated from human by orthology)

Regulation collected from pathway and interaction resources:
Myc (Myc proto-oncogene protein) activates [this gene product] [SPIKE; PMID 17093053]
Signalling regulators without a cited paper, each acts on [this gene product]: Chek1 [PhosphoSite, iPTMnet]
Signalling regulators without a cited paper, each activates [this gene product]: Pdpk1, Stk11 [PhosphoNetworks, Wang]
Srebf1 (Sterol regulatory element-binding protein 1) induces transcription of [this gene product] [TFactS; PMID 11145566, 1202117]
Ar (Androgen receptor) regulates transcription of [this gene product] [HTRIdb; PMID 20610535]
Esr1 (Estrogen receptor) induces transcription of [this gene product] [PAZAR, TFactS, DoRothEA confidence D; PMID 12021179]
Esr2 (Estrogen receptor beta) induces transcription of [this gene product] [TFactS; PMID 12021179]
Foxp3 (Forkhead box protein P3) regulates transcription of [this gene product] [HTRIdb; PMID 20554955]
Sp1 induces transcription of [this gene product] [ReMap, TFactS, DoRothEA confidence D; PMID 11145566]
Yy1 (Transcriptional repressor protein YY1) represses transcription of [this gene product] [ENCODE-proximal, HOCOMOCO, JASPAR, ReMap, TFactS, DoRothEA confidence C; PMID 11145566]
Phosphorylation at Thr8 by Chek1 [PhosphoSite]
Binding partners, no direction known: Smad4 [HPRD, SPIKE; PMID 15231748]; Sos1 [SPIKE; PMID 20936779]; Tent5a [HINT, HPRD, SPIKE; PMID 33961781, 15231748, 16713569]

Target: Hdlbp
Identifier: Q8VDJ3
Protein name: Vigilin